Organism: Magnetospirillum aberrantis SpK. Proteins placed by automatic annotation (unreviewed entries).

Sub-pathway: 5-phospho-alpha-D-ribose 1-diphosphate from D-ribose 5-phosphate (route I)
Step 1 of 1: ribose-phosphate diphosphokinase (EC 2.7.6.1). Genes: prs (G4223_18060, A0A7C9QWR3)
  D-ribose 5-phosphate + ATP = 5-phospho-alpha-D-ribose 1-diphosphate + AMP + H(+) [RHEA:15609]

Pathway: 5-phospho-alpha-D-ribose 1-diphosphate biosynthesis (metabolic intermediate biosynthesis) in Magnetospirillum aberrantis SpK.
